MapMan bin: Cellular respiration > oxidative phosphorylation
Species: Carpinus fangiana
Database: MapMan bin assignment (PLAZA 5.0)
Identifier: 2.4
Parent bin: Cellular respiration
Child terms with annotated genes: Cellular respiration > oxidative phosphorylation > NADH dehydrogenase complex (38); Cellular respiration > oxidative phosphorylation > alternative NAD(P)H dehydrogenase activities (11); Cellular respiration > oxidative phosphorylation > cytochrome c reductase complex (14); Cellular respiration > oxidative phosphorylation > cytochrome c (9); Cellular respiration > oxidative phosphorylation > cytochrome c oxidase complex (18); Cellular respiration > oxidative phosphorylation > ATP synthase complex (16)

Cellular respiration > oxidative phosphorylation > NADH dehydrogenase complex (38):
Cfa022237, Cfa025181, Cfa004137, Cfa019782, Cfa005919, Cfa010943, Cfa008743, Cfa007786, Cfa018777, Cfa017943, Cfa013769, Cfa000074, Cfa004336, Cfa023907, Cfa025667, Cfa016877, Cfa014004, Cfa019348, Cfa020734, Cfa022782, Cfa015517, Cfa015074, Cfa025682, Cfa001157, Cfa009369,
Cfa014051, Cfa012751, Cfa022526, Cfa017000, Cfa004425, Cfa003961, Cfa015873, Cfa018179, Cfa012979, Cfa005111, Cfa010007, Cfa002491, Cfa025738

Cellular respiration > oxidative phosphorylation > alternative NAD(P)H dehydrogenase activities (11):
- Cfa002176
- Cfa023703
- Cfa005596
- Cfa011631
- Cfa025176
- Cfa022235
- Cfa017264
- Cfa020088
- Cfa000349
- Cfa011712
- Cfa002168

Cellular respiration > oxidative phosphorylation > cytochrome c reductase complex (14):
Cfa001199 Cfa003153 Cfa003633 Cfa007141 Cfa007260 Cfa007647 Cfa009172 Cfa009452 Cfa011840 Cfa013184 Cfa016605 Cfa023084 Cfa023608 Cfa026708

Cellular respiration > oxidative phosphorylation > cytochrome c (9):
- Cfa020848
- Cfa014791
- Cfa004465
- Cfa002100
- Cfa009742
- Cfa008092
- Cfa014792
- Cfa023013
- Cfa021340

Cellular respiration > oxidative phosphorylation > cytochrome c oxidase complex (18):
- Cfa022599
- Cfa019042
- Cfa002015
- Cfa020587
- Cfa026674
- Cfa024398
- Cfa017186
- Cfa002680
- Cfa013177
- Cfa018026
- Cfa006406
- Cfa024306
- Cfa007770
- Cfa005793
- Cfa006798
- Cfa007397
- Cfa001656
- Cfa001990

Cellular respiration > oxidative phosphorylation > ATP synthase complex (16):
Cfa021370, Cfa022512, Cfa003603, Cfa019703, Cfa015797, Cfa024080, Cfa003120, Cfa007299, Cfa019330, Cfa001597, Cfa000557, Cfa012364, Cfa022996, Cfa026726, Cfa011028, Cfa017940
